Organism: Hordeum vulgare
Source: MapMan bin assignment (PLAZA 5.0)

Genes assigned to this bin (3):
- Horvu_MOREX_1H01G196600
- Horvu_MOREX_2H01G111000
- Horvu_MOREX_4H01G275700

MapMan bin: Redox homeostasis > thiol-based redox regulation > thioredoxin activities > atypical thioredoxin (ACHT)
Identifier: 10.4.3.5
Parent bin: Redox homeostasis > thiol-based redox regulation > thioredoxin activities
